Glutathione metabolism in Marnyiella aurantia

Class: Sulfur metabolism. Proteins placed by automatic annotation (unreviewed entries).

Member: glutathione gamma-glutamate hydrolase (EC 3.4.19.13); gamma-glutamyltransferase (EC 2.3.2.2). Genes: ggt (H2507_03420, A0A7D7QW17)
  glutathione + H2O = L-cysteinylglycine + L-glutamate [RHEA:28807]
  an N-terminal (5-L-glutamyl)-[peptide] + an alpha-amino acid = 5-L-glutamyl amino acid + an N-terminal L-alpha-aminoacyl-[peptide] [RHEA:23904]
  an S-substituted glutathione + H2O = an S-substituted L-cysteinylglycine + L-glutamate [RHEA:59468]
